Organism: Solanum lycopersicum
Source: MapMan bin assignment (PLAZA 5.0)

Mediator (2):
- WHY1 (DNA-binding protein WHY1)
- Solyc11g044750.3

Mediator (2):
- LOC101259907 (DNA repair RAD52-like protein 2, chloroplastic)
- LOC101261638 (DNA repair RAD52-like protein 1, mitochondrial)

Holliday junction resolvase (1):
Solyc01g008700.4

MapMan bin: Cell cycle organisation > organellar DNA replication > DNA recombination
Identifier: 13.5.7
Parent bin: Cell cycle organisation > organellar DNA replication
Child terms with annotated genes: Cell cycle organisation > organellar DNA replication > DNA recombination > recombination mediator (Whirly) (2); Cell cycle organisation > organellar DNA replication > DNA recombination > recombination mediator (RAD52) (2); Cell cycle organisation > organellar DNA replication > DNA recombination > Holliday junction resolvase (MOC1) (1)
